# Sulfur metabolism - Streptomyces lydicus A02
KEGG pathway sld00920
Organism: Streptomyces lydicus A02 (Prokaryotes > Bacteria > Actinomycetota > Streptomyces)
Genes are placed on KEGG's reference pathway by orthology. The organism may not use every step.
Class: Metabolism > Energy metabolism

Assimilatory sulfate reduction, sulfate => H2S (module M00176, complete in this genome):
1) Sulfate <=> Adenylyl sulfate. ATP + Sulfate <=> Diphosphate + Adenylyl sulfate (R00529, EC 2.7.7.4). Catalysed by sulfate adenylyltransferase subunit 1: T261_1973; sulfate adenylyltransferase subunit 2: T261_1972.
2) Adenylyl sulfate => 3'-Phosphoadenylyl sulfate. ATP + Adenylyl sulfate <=> ADP + 3'-Phosphoadenylyl sulfate (R00509, EC 2.7.1.25). Catalysed by adenylylsulfate kinase: T261_1971.
3) 3'-Phosphoadenylyl sulfate => Sulfite. Thioredoxin + 3'-Phosphoadenylyl sulfate <=> Thioredoxin disulfide + Sulfite + Adenosine 3',5'-bisphosphate (R02021, EC 1.8.4.8). Catalysed by phosphoadenosine phosphosulfate reductase: T261_1970.
4) Sulfite <=> Hydrogen sulfide. Hydrogen sulfide + 3 NADP+ + 3 H2O <=> Sulfite + 3 NADPH + 3 H+ (R00858, EC 1.8.1.2). Catalysed by sulfite reductase (NADPH) flavoprotein alpha-component: T261_0227. Alternatively: Hydrogen sulfide + 6 Oxidized ferredoxin + 3 H2O <=> Sulfite + 6 Reduced ferredoxin + 6 H+ (R00859, EC 1.8.7.1). Catalysed by sulfite reductase (ferredoxin): T261_1968.

Further reactions:
* O-Acetyl-L-serine + Hydrogen sulfide => L-Cysteine. O-Acetyl-L-serine + Hydrogen sulfide <=> L-Cysteine + Acetate (R00897, EC 2.5.1.47). Catalysed by cysteine synthase: T261_6942.
* Thiosulfate => Tetrathionate. 2 Thiosulfate + Decylubiquinone <=> Tetrathionate + Decylubiquinol (R07177, EC 1.8.5.2). Catalysed by thiosulfate dehydrogenase (quinone) large subunit: T261_3825, T261_3290.
* O-Succinyl-L-homoserine + Hydrogen sulfide => Succinate + L-Homocysteine. O-Succinyl-L-homoserine + Hydrogen sulfide <=> L-Homocysteine + Succinate (R01288, EC 2.5.1.48). Catalysed by cystathionine gamma-synthase: T261_3076.
* Hydrogen sulfide => Polysulfide. n Hydrogen sulfide + n Quinone <=> Polysulfide + n Hydroquinone (R10152, EC 1.8.5.4). Catalysed by sulfide:quinone oxidoreductase: T261_4865.
* Thiosulfate => Sulfite. Thiosulfate + Cyanide ion <=> Sulfite + Thiocyanate (R01931, EC 2.8.1.1). Catalysed by thiosulfate/3-mercaptopyruvate sulfurtransferase: T261_3551, T261_2174.
* Alkanesulfonate => Sulfite. Alkanesulfonate + Reduced FMN + Oxygen <=> Aldehyde + FMN + Sulfite + H2O (R07210, EC 1.14.14.5). Catalysed by alkanesulfonate monooxygenase: T261_6614.
* Methanesulfonic acid => Sulfite. Methanesulfonic acid + Reduced FMN + Oxygen <=> FMN + Sulfite + H2O + Formaldehyde (R10206, EC 1.14.14.34, 1.14.14.5). Catalysed by alkanesulfonate monooxygenase: T261_6614.

Other genes on the map:
* T261_7429: hypothetical protein [K15553]
* T261_1975: hypothetical protein [K15553]
* T261_0425: hypothetical protein [K15553]
* T261_1977: hypothetical protein [K15554]
* T261_7428: hypothetical protein [K15554]
* T261_0426: hypothetical protein [K15554]
* T261_0427: hypothetical protein [K15555; EC 7.6.2.14]
* T261_1976: hypothetical protein [K15555; EC 7.6.2.14]
* T261_7427: hypothetical protein [K15555; EC 7.6.2.14]

Modules complete in this genome:
* Assimilatory sulfate reduction, sulfate => H2S (M00176)
